110505.10 (emmamglass/ProbioticsAndWomensHealth): Ubiquinone and other terpenoid-quinone biosynthesis
Organism: Mycobacterium heckeshornense
26 reactions and 54 genes.
The model file names no subsystems; reactions are grouped by the subsystem or pathway that their identifiers have in BiGG, VMH, KEGG or MetaCyc, so a group may be only a fragment of its pathway.
Gene identifiers with a prefix, such as mxe:MYXE_41460, appear to be sequence matches in KEGG and can belong to other species.

1. R08774 (rxn15783_c), EC 2.1.1.201
   2-Polyprenyl-6-methoxy-1,4-benzoquinone + S-Adenosyl-L-methionine <=> 2-Polyprenyl-3-methyl-6-methoxy-1,4-benzoquinone + S-Adenosyl-homocysteine + H+  (cytosol)
   Genes: mxe:MYXE_41460 or mdr:MDOR_36080 or msed:E3O41_10900 or cfl:Cfla_3576 or mox:DAMO_2589 or mba:Mbar_A0008 or noz:DMB37_36850 or mma:MM_2332 or lxl:KDY119_02668 or sab:SAB0036 or lyd:D7I47_09510 or mbak:MSBR3_0525

2. S-Adenosyl-L-Methione:Demethylmenaquinone Methyltransferase (rxn06831_c), EC 2.1.1.163
   2dmmq7 + S-Adenosyl-L-methionine <=> mql7 + S-Adenosyl-homocysteine + H+  (cytosol)
   Genes: mxe:MYXE_41460 or mdr:MDOR_36080 or msed:E3O41_10900 or cfl:Cfla_3576 or mox:DAMO_2589 or mba:Mbar_A0008 or noz:DMB37_36850 or mma:MM_2332 or lxl:KDY119_02668 or sab:SAB0036 or lyd:D7I47_09510 or mbak:MSBR3_0525

3. S-adenosyl-L-methione:demethylmenaquinol methyltransferase (rxn16584_c), EC 2.1.1.163
   Demethylmenaquinol + S-Adenosyl-L-methionine <=> Menaquinol + S-Adenosyl-homocysteine + H+  (cytosol)
   Genes: mxe:MYXE_41460 or mdr:MDOR_36080 or msed:E3O41_10900 or cfl:Cfla_3576 or mox:DAMO_2589 or mba:Mbar_A0008 or noz:DMB37_36850 or mma:MM_2332 or lxl:KDY119_02668 or sab:SAB0036 or lyd:D7I47_09510 or mbak:MSBR3_0525

4. R05614 (rxn32357_c), EC 2.1.1.64
   2-Octaprenyl-3-methyl-5-hydroxy-6-methoxy-1,4-benzoquinone + S-Adenosyl-L-methionine <=> Ubiquinone-8 + S-Adenosyl-homocysteine + 3 H+  (cytosol)
   Genes: ipa:Isop_1577 or nde:NIDE2992 or salj:SMD11_1604 or ngv:CDO52_21600 or chn:A605_06570 or cid:P73_1401 or fib:A6C57_24035

5. S-Adenosyl-L-Methionine:3-(All-Trans-Octaprenyl)Benzene-1,2-Diol 2-O-Methyltransferase (rxn03395_c), EC 2.1.1.222
   2-Octaprenyl-6-hydroxyphenol + S-Adenosyl-L-methionine <=> 2-Octaprenyl-6-methoxyphenol + S-Adenosyl-homocysteine + H+  (cytosol)
   Genes: ipa:Isop_1577 or nde:NIDE2992 or salj:SMD11_1604 or ngv:CDO52_21600 or chn:A605_06570 or cid:P73_1401 or fib:A6C57_24035

6. S-Adenosyl-L-Methionine:3-Polyprenylcatechol 1-O-Methyltransferase; (rxn33220_c), EC 2.1.1.-, 2.1.1.222
   3-Polyprenylcatechol + S-Adenosyl-L-methionine <=> 2-Polyprenyl-6-methoxyphenol + S-Adenosyl-homocysteine + H+  (cytosol)
   Genes: ipa:Isop_1577 or nde:NIDE2992 or salj:SMD11_1604 or ngv:CDO52_21600 or chn:A605_06570 or cid:P73_1401 or fib:A6C57_24035

7. R08781 (rxn15785_c), EC 2.1.1.114, 2.1.1.64
   2-Polyprenyl-3-methyl-5-hydroxy-6-methoxy-1,4-benzoquinone + S-Adenosyl-L-methionine <=> S-Adenosyl-homocysteine + Q  (cytosol)
   Genes: ipa:Isop_1577 or nde:NIDE2992 or salj:SMD11_1604 or ngv:CDO52_21600 or chn:A605_06570 or cid:P73_1401 or fib:A6C57_24035

8. Nadh:Menaquinone Oxidoreductase (rxn11156_c), EC 1.6.5.2
   NADH + H+ + mql7 <=> NAD + Menaquinol  (cytosol)
   Genes: dat:HRM2_16600 or pstw:DSJ_20980 or emg:BBD33_11400 or dth:DICTH_0054

9. peptidyl-glutamate 4-carboxylase (menaquinone-epoxidizing) (rxn16837_c), EC 4.1.1.90
   2,3-Epoxymenaquinone + Gla protein + H2O + H+ <=> Gla protein precursor + O2 + CO2 + Menaquinol  (cytosol)
   Genes: ccro:CMC5_063260

10. Peptidyl-Glutamate 4-Carboxylase (2-Methyl-3-Phytyl-1,4-Naphthoquinone-Epoxidizing) (rxn12005_c), EC 4.1.1.90
   Vitamin K1 oxide + H2O + H+ + Gla protein <=> Phytonadiol + O2 + CO2 + Gla protein precursor  (cytosol)
   Genes: ccro:CMC5_063260

11. rxn03397_c, EC 2.1.1.201
   2-Octaprenyl-6-methoxy-1,4-benzoquinone + S-Adenosyl-L-methionine => 2-Octaprenyl-3-methyl-6-methoxy-1,4-benzoquinone + S-Adenosyl-homocysteine + H+  (cytosol)
   Genes: mxe:MYXE_41460 or mdr:MDOR_36080 or msed:E3O41_10900 or cfl:Cfla_3576 or mox:DAMO_2589 or mba:Mbar_A0008 or noz:DMB37_36850 or mma:MM_2332 or lxl:KDY119_02668 or sab:SAB0036 or lyd:D7I47_09510 or mbak:MSBR3_0525

12. RXN-2562 (rxn23800_c), EC 2.1.1.95
   delta-Tocopherol + S-Adenosyl-L-methionine => beta-Tocopherol + S-Adenosyl-homocysteine + H+  (cytosol)
   Genes: apn:Asphe3_18330 or spht:K426_22279 or lbo:LBWT_42280 or cig:E7741_08695 or ery:CP97_05405 or sphb:EP837_02656 or moc:BB934_00915

13. S-adenosyl-L-methionine:gamma-tocopherol 5-O-methyltransferase (rxn27334_c), EC 2.1.1.95
   gamma-Tocopherol + S-Adenosyl-L-methionine => Vitamin E + S-Adenosyl-homocysteine + H+  (cytosol)
   Genes: apn:Asphe3_18330 or spht:K426_22279 or lbo:LBWT_42280 or cig:E7741_08695 or ery:CP97_05405 or sphb:EP837_02656 or moc:BB934_00915

14. Tyrosine Transaminase (rxn37937_c), EC 2.6.1.1, 2.6.1.5, 2.6.1.57
   L-Tyrosine + 2-Oxoglutarate <=> L-Glutamate + p-hydroxyphenylpyruvate  (cytosol)
   Genes: mnv:MNVI_44980 or thep:DYI95_001560 or mnv:MNVI_25940 or mxe:MYXE_27680 or mxe:MYXE_02810

15. R07501 (rxn23797_c), EC 2.1.1.-, 2.1.1.295
   2-Methyl-6-phytylquinol + S-Adenosyl-L-methionine => 2,3-Dimethyl-5-phytylquinol + S-Adenosyl-homocysteine + H+  (cytosol)
   Genes: tar:TALC_00982 or apra:G3A50_06175

16. rxn03394 (rxn03394_c), EC 1.14.13.-
   2-Octaprenylphenol + NADPH + O2 + H+ => 2-Octaprenyl-6-hydroxyphenol + H2O + NADP  (cytosol)
   Genes: pspw:BJG93_14675

17. 2-polyprenylphenol,NADPH:oxygen oxidoreductase (6-hydroxylating) (rxn32466_c)
   2-Polyprenylphenol + NADPH + O2 + H+ <=> H2O + NADP + 3-Polyprenylcatechol  (cytosol)
   Genes: pspw:BJG93_14675

18. Menf (rxn19940_c), EC 5.4.4.2, 5.4.99.6
   Chorismate <=> Isochorismate  (cytosol)
   Genes: mxe:MYXE_36590

19. Sephchc Synthase (rxn17648_c), EC 2.2.1.9
   2-Oxoglutarate + H+ + Isochorismate => CO2 + 2-Succinyl-5-enolpyruvyl-6-hydroxy-3-cyclohexene-1-carboxylate  (cytosol)
   Genes: mxe:MYXE_41500

20. 5-Enolpyruvoyl-6-Hydroxy-2-Succinylcyclohex-3-Ene-1-Carboxylate Pyruvate-Lyase [(1R,6R)-6-Hydroxy-2-Succinylcyclohexa-2,4-Diene-1-Carboxylate-Forming] (rxn25492_c), EC 4.2.99.20
   2-Succinyl-5-enolpyruvyl-6-hydroxy-3-cyclohexene-1-carboxylate => Pyruvate + SHCHC  (cytosol)
   Genes: bmd:BMD_4876 or plat:C6W10_30425 or lpil:LIP_2424

21. (1R,6R)-6-hydroxy-2-succinylcyclohexa-2,4-diene-1-carboxylate hydrolyase (2-succinylbenzoate-forming) (rxn20471_c), EC 4.2.1.113
   SHCHC => Succinylbenzoate + H2O  (cytosol)
   Genes: mli:MULP_00927 or mxe:MYXE_41540

22. O-Succinylbenzoate:CoA ligase (AMP-forming) (rxn02831_c), EC 6.2.1.26
   Succinylbenzoate + ATP + CoA => Succinylbenzoyl-CoA + PPi + AMP + H+  (cytosol)
   Genes: mxe:MYXE_41650

23. Naphthoate Synthase (rxn32673_c), EC 4.1.3.36
   Succinylbenzoyl-CoA + H+ <=> H2O + 1,4-Dihydroxy-2-naphthoyl-CoA  (cytosol)
   Genes: mxe:MYXE_41590

24. 1,4-dihydroxy-2-naphthoyl-CoA hydrolase (rxn25494_c), EC 3.1.2.28
   1,4-Dihydroxy-2-naphthoyl-CoA + H2O => 1-4-Dihydroxy-2-naphthoate + CoA + H+  (cytosol)
   Genes: mrm:A7982_03736 or nno:NONO_c19380 or salf:SMD44_02185 or mxe:MYXE_25630

25. rxn04673 (rxn04673_c), EC 2.5.1.-
   1-4-Dihydroxy-2-naphthoate + Phytyl diphosphate => Demethylphylloquinone + CO2 + PPi + 2 H+  (cytosol)
   Genes: mxe:MYXE_43040 or mxe:MYXE_41770

26. rxn04674 (rxn04674_c), EC 2.1.1.163
   Demethylphylloquinone + S-Adenosyl-L-methionine => Vitamin K1 + S-Adenosyl-homocysteine + H+  (cytosol)
   Genes: mxe:MYXE_41460 or mdr:MDOR_36080 or msed:E3O41_10900 or cfl:Cfla_3576 or mox:DAMO_2589 or mba:Mbar_A0008 or noz:DMB37_36850 or mma:MM_2332 or lxl:KDY119_02668 or sab:SAB0036 or lyd:D7I47_09510 or mbak:MSBR3_0525

Genes: mxe:MYXE_41460, mdr:MDOR_36080, msed:E3O41_10900, cfl:Cfla_3576, mox:DAMO_2589, mba:Mbar_A0008, noz:DMB37_36850, mma:MM_2332, lxl:KDY119_02668, sab:SAB0036, lyd:D7I47_09510, mbak:MSBR3_0525, dat:HRM2_16600, pstw:DSJ_20980, emg:BBD33_11400, dth:DICTH_0054, mrm:A7982_03736, nno:NONO_c19380, salf:SMD44_02185, mxe:MYXE_25630, ipa:Isop_1577, nde:NIDE2992, salj:SMD11_1604, ngv:CDO52_21600, chn:A605_06570, cid:P73_1401, fib:A6C57_24035, apn:Asphe3_18330, spht:K426_22279, lbo:LBWT_42280, cig:E7741_08695, ery:CP97_05405, sphb:EP837_02656, moc:BB934_00915, mnv:MNVI_44980, thep:DYI95_001560, mnv:MNVI_25940, mxe:MYXE_27680, mxe:MYXE_02810, tar:TALC_00982, apra:G3A50_06175, mli:MULP_00927, mxe:MYXE_41540, bmd:BMD_4876, plat:C6W10_30425, lpil:LIP_2424, pspw:BJG93_14675, mxe:MYXE_41590, mxe:MYXE_41500, ccro:CMC5_063260, mxe:MYXE_43040, mxe:MYXE_41770, mxe:MYXE_36590, mxe:MYXE_41650